Pathway: Cationic antimicrobial peptide (CAMP) resistance - Candidatus Endomicrobiellum trichonymphae Rs-D17 genomovar Ri2008
KEGG pathway rsd01503
Organism: Candidatus Endomicrobiellum trichonymphae Rs-D17 genomovar Ri2008 (Prokaryotes > Bacteria > Elusimicrobiota > Endomicrobiellum)
Genes are placed on KEGG's reference pathway by orthology. The organism may not use every step.
Only part of this genome's gene assignments is listed here.
Class: Human Diseases > Drug resistance: antimicrobial

[Genes]
  TGRD_681: putative N-acetylmuramoyl-L-alanine amidase [K01448; EC 3.5.1.28]
  TGRD_045: outer membrane protein [K12340]
  TGRD_204: lysophosphatidylglycerol synthetase [K14205; EC 2.3.2.3]
